MapMan bin: Vesicle trafficking > multi-pathway trafficking regulation > target membrane fusion > SNARE membrane fusion complexes > Qc-type SNARE components > SYP7-group component
Species: Manihot esculenta
Database: MapMan bin assignment (MapMan store resource 540)
Identifier: 22.5.3.1.4.3
Parent bin: Vesicle trafficking > multi-pathway trafficking regulation > target membrane fusion > SNARE membrane fusion complexes > Qc-type SNARE components

Genes assigned to this bin (3):
- LOC110612726 (syntaxin-72)
- LOC110614627 (syntaxin-71)
- LOC110620119 (syntaxin-71)
